A KEGG organism pathway
Organism: Staphylococcus sp. AntiMn-1 (Prokaryotes > Bacteria > Bacilli > Staphylococcus)
Projected from a reference pathway through KEGG orthologs, so not all of it need apply to this organism.
Only part of this genome's gene assignments is listed here.

[Reaction sequence 1 (genes listed for only part of it)]
(1) CO2 + D-Ribulose 1,5-bisphosphate => 3-Phospho-D-glycerate. Reaction R00024.
(2) 3-Phospho-D-glycerate => 3-Phospho-D-glyceroyl phosphate. ATP + 3-Phospho-D-glycerate <=> ADP + 3-Phospho-D-glyceroyl phosphate (R01512, EC 2.7.2.3). Catalysed by phosphoglycerate kinase: AOB58_1151.
(3) 3-Phospho-D-glyceroyl phosphate => D-Glyceraldehyde 3-phosphate. D-Glyceraldehyde 3-phosphate + Orthophosphate + NAD+ <=> 3-Phospho-D-glyceroyl phosphate + NADH + H+ (R01061, EC 1.2.1.12, 1.2.1.59). Catalysed by glyceraldehyde 3-phosphate dehydrogenase (phosphorylating): AOB58_1152; glyceraldehyde-3-phosphate dehydrogenase (NAD(P)+) (phosphorylating): AOB58_260. Alternatively: D-Glyceraldehyde 3-phosphate + Orthophosphate + NADP+ <=> 3-Phospho-D-glyceroyl phosphate + NADPH + H+ (R01063, EC 1.2.1.59). Catalysed by glyceraldehyde-3-phosphate dehydrogenase (NAD(P)+) (phosphorylating): AOB58_260.
(4) D-Glyceraldehyde 3-phosphate <=> Glycerone phosphate (R01015, EC 5.3.1.1). Catalysed by triosephosphate isomerase (TIM): AOB58_1150.
(5) D-Glyceraldehyde 3-phosphate + Glycerone phosphate => D-Fructose 1,6-bisphosphate. D-Fructose 1,6-bisphosphate <=> Glycerone phosphate + D-Glyceraldehyde 3-phosphate (R01068, EC 4.1.2.13). Catalysed by fructose-bisphosphate aldolase, class I: AOB58_2035; fructose-bisphosphate aldolase, class II: AOB58_2622.
(6) D-Fructose 1,6-bisphosphate => D-Fructose 6-phosphate. D-Fructose 1,6-bisphosphate + H2O <=> D-Fructose 6-phosphate + Orthophosphate (R00762, EC 3.1.3.11). Catalysed by fructose-1,6-bisphosphatase III: AOB58_2242.
(7) D-Fructose 6-phosphate + D-Glyceraldehyde 3-phosphate <=> D-Erythrose 4-phosphate + D-Xylulose 5-phosphate (R01067, EC 2.2.1.1). Catalysed by transketolase: AOB58_597.
(8) D-Erythrose 4-phosphate + Glycerone phosphate => Sedoheptulose 1,7-bisphosphate. Sedoheptulose 1,7-bisphosphate <=> Glycerone phosphate + D-Erythrose 4-phosphate (R01829, EC 4.1.2.13). Catalysed by fructose-bisphosphate aldolase, class I: AOB58_2035; fructose-bisphosphate aldolase, class II: AOB58_2622.
(9) From the product of step 7: D-Erythrose 4-phosphate + D-Fructose 6-phosphate => Sedoheptulose 7-phosphate + D-Glyceraldehyde 3-phosphate. Sedoheptulose 7-phosphate + D-Glyceraldehyde 3-phosphate <=> D-Erythrose 4-phosphate + D-Fructose 6-phosphate (R08575, EC 2.2.1.2). Catalysed by transaldolase: AOB58_168.
(10) From the product of step 8: Sedoheptulose 1,7-bisphosphate => Sedoheptulose 7-phosphate. Reaction R01845.
(11) Sedoheptulose 7-phosphate + D-Glyceraldehyde 3-phosphate <=> D-Ribose 5-phosphate + D-Xylulose 5-phosphate (R01641, EC 2.2.1.1). Catalysed by transketolase: AOB58_597.
(12) D-Ribose 5-phosphate <=> D-Ribulose 5-phosphate (R01056, EC 5.3.1.6). Catalysed by ribose 5-phosphate isomerase A: AOB58_2408; ribose 5-phosphate isomerase B: AOB58_2369.
(13) From the product of step 11: D-Xylulose 5-phosphate => D-Ribulose 5-phosphate. D-Ribulose 5-phosphate <=> D-Xylulose 5-phosphate (R01529, EC 5.1.3.1). Catalysed by ribulose-phosphate 3-epimerase: AOB58_728.
(14) D-Ribulose 5-phosphate => D-Ribulose 1,5-bisphosphate. Reaction R01523.

[Further reactions]
Oxaloacetate => (S)-Malate. (S)-Malate + NAD+ <=> Oxaloacetate + NADH + H+ (R00342, EC 1.1.1.37). Catalysed by malate dehydrogenase: AOB58_1236.
Pyruvate => Phosphoenolpyruvate. ATP + Pyruvate + Orthophosphate <=> AMP + Phosphoenolpyruvate + Diphosphate (R00206, EC 2.7.9.1). Catalysed by pyruvate, orthophosphate dikinase: AOB58_2018.
Oxaloacetate => Phosphoenolpyruvate. ATP + Oxaloacetate <=> ADP + Phosphoenolpyruvate + CO2 (R00341, EC 4.1.1.49). Catalysed by phosphoenolpyruvate carboxykinase (ATP): AOB58_161.

Name of this pathway: Carbon fixation in photosynthetic organisms - Staphylococcus sp. AntiMn-1
KEGG pathway stap00710
Class: Metabolism > Energy metabolism
